Organism: Maioricimonas rarisocia. Proteins placed by automatic annotation (unreviewed entries).

Sub-pathway: CMP-3-deoxy-D-manno-octulosonate from 3-deoxy-D-manno-octulosonate and CTP
Step 1 of 1: 3-deoxy-manno-octulosonate cytidylyltransferase (EC 2.7.7.38). Genes: kpsU (Mal4_17490, A0A517Z4T1)
  3-deoxy-alpha-D-manno-oct-2-ulosonate + CTP = CMP-3-deoxy-beta-D-manno-octulosonate + diphosphate [RHEA:23448]

Pathway: CMP-3-deoxy-D-manno-octulosonate biosynthesis (nucleotide-sugar biosynthesis) in Maioricimonas rarisocia.
